# Quorum sensing - Pseudoblastomonas flavescens
KEGG pathway aflv02024
Organism: Pseudoblastomonas flavescens (Prokaryotes > Bacteria > Alphaproteobacteria > Pseudoblastomonas)
Projected from a reference pathway through KEGG orthologs, so not all of it need apply to this organism.
Class: Cellular Processes > Cellular community - prokaryotes

Quorum sensing (QS) is a regulatory system that allows bacteria to share information about cell density and adjust gene expression accordingly. All QS bacteria produce and release chemical signal molecules called autoinducers (AIs) that increase in concentration as a function of cell density. The most commonly studied AIs belong to one of the following three categories: acylated homoserine lactones, also referred to as AI-1, used by Gram-negative bacteria; peptide signals, used by Gram-positive bacteria; and AI-2, used by both Gram-negative and Gram-positive bacteria. QS can be divided into at least 4 steps: production of AIs by the bacterial cell; release of AIs, either actively or passively, into the surrounding environment; recognition of AIs by specific receptors; and leading to changes in gene regulation once they exceed a threshold concentration. The processes controlled by QS include virulence, competence, conjugation, antibiotic production, motility, sporulation, and biofilm formation.

## Genes
- trpE (QQW98_11120): anthranilate synthase component I [K01657; EC 4.1.3.27]
- QQW98_11105: aminodeoxychorismate/anthranilate synthase component II [K01658; EC 4.1.3.27]
- QQW98_01040: 3-deoxy-7-phosphoheptulonate synthase class II [K01626; EC 2.5.1.54]
- QQW98_09300: TrbI/VirB10 family protein [K20533]
- QQW98_12685: crotonase/enoyl-CoA hydratase family protein [K13816]
- QQW98_04870: long-chain fatty acid--CoA ligase [K01897; EC 6.2.1.3]
- QQW98_05245: AMP-dependent synthetase/ligase [K01897; EC 6.2.1.3]
- QQW98_05665: transcriptional repressor [K09823]
- ribA (QQW98_03885): GTP cyclohydrolase II [K01497; EC 3.5.4.25]
- ribD (QQW98_02815): bifunctional diaminohydroxyphosphoribosylaminopyrimidine deaminase/5-amino-6-(5-phosphoribosylamino)uracil reductase RibD [K11752; EC 3.5.4.26, 1.1.1.193]
- QQW98_04530: efflux transporter outer membrane subunit [K18139]
- QQW98_04135: ABC transporter substrate-binding protein [K02035]
- yidC (QQW98_07090): membrane protein insertase YidC [K03217]
- secE (QQW98_02990): preprotein translocase subunit SecE [K03073]
- secG (QQW98_11135): preprotein translocase subunit SecG [K03075]
- secY (QQW98_09925): preprotein translocase subunit SecY [K03076]
- yajC (QQW98_13665): preprotein translocase subunit YajC [K03210]
- secA (QQW98_12910): preprotein translocase subunit SecA [K03070; EC 7.4.2.8]
- ftsY (QQW98_13370): signal recognition particle-docking protein FtsY [K03110]
- secB (QQW98_07215): protein-export chaperone SecB [K03071]
- ffh (QQW98_10495): signal recognition particle protein [K03106; EC 3.6.5.4]
